MapMan bin: Protein translocation > endoplasmic reticulum > GET post-translational insertion system > GET4-GET5 scaffold subcomplex > GET3-recruitment component GET4
Species: Glycine max
Database: MapMan bin assignment (PLAZA 5.0)
Identifier: 23.3.2.3.1
Parent bin: Protein translocation > endoplasmic reticulum > GET post-translational insertion system > GET4-GET5 scaffold subcomplex

Genes assigned to this bin (2):
- LOC100780059 (Golgi to ER traffic protein 4 homolog)
- LOC100805783 (protein GET4)
